A KEGG organism pathway
Organism: Fluviibacter phosphoraccumulans (Prokaryotes > Bacteria > Betaproteobacteria > Fluviibacter)
The steps and any description are KEGG's general ones. This genome's genes are matched to them by orthology.
Only part of this genome's gene assignments is listed here.

[Reaction sequence 1]
(1) L-Glutamate => L-Glutamyl 5-phosphate. ATP + L-Glutamate <=> ADP + L-Glutamyl 5-phosphate (R00239, EC 2.7.2.11). Catalysed by glutamate 5-kinase: proB (SHINM1_016890).
(2) L-Glutamyl 5-phosphate => L-Glutamate 5-semialdehyde. L-Glutamate 5-semialdehyde + Orthophosphate + NADP+ <=> L-Glutamyl 5-phosphate + NADPH + H+ (R03313, EC 1.2.1.41). Catalysed by glutamate-5-semialdehyde dehydrogenase: proA (SHINM1_001180).
(3) L-Glutamate 5-semialdehyde <=> (S)-1-Pyrroline-5-carboxylate. L-Glutamate 5-semialdehyde <=> (S)-1-Pyrroline-5-carboxylate + H2O (R03314). Non-enzymatic.
(4) (S)-1-Pyrroline-5-carboxylate <=> L-Proline. L-Proline + NADP+ <=> (S)-1-Pyrroline-5-carboxylate + NADPH + H+ (R01251, EC 1.5.1.2). Catalysed by pyrroline-5-carboxylate reductase: proC (SHINM1_021970).

[Reaction sequence 2 (genes listed for only part of it)]
(1) L-Arginine => Agmatine. L-Arginine <=> Agmatine + CO2 (R00566, EC 4.1.1.19). Catalysed by arginine decarboxylase: SHINM1_001310.
(2) Agmatine => Putrescine. Reaction R01157.
(3) New starting compound: S-Adenosyl-L-methionine => S-Adenosylmethioninamine. Reaction R00178.
(4) S-Adenosylmethioninamine + Putrescine => Spermidine. S-Adenosylmethioninamine + Putrescine <=> 5'-Methylthioadenosine + Spermidine (R01920, EC 2.5.1.16). Catalysed by spermidine synthase: SHINM1_009230, speE (SHINM1_015730).

[Further reactions]
  (S)-1-Pyrroline-5-carboxylate <=> L-Proline. L-Proline + NAD+ <=> (S)-1-Pyrroline-5-carboxylate + NADH + H+ (R01248, EC 1.5.1.2). Catalysed by pyrroline-5-carboxylate reductase: proC.
  Creatinine => N-Methylhydantoin. Creatinine + H2O <=> N-Methylhydantoin + Ammonia (R02922, EC 3.5.4.21). Catalysed by cytosine/creatinine deaminase: SHINM1_010630.
  L-1-Pyrroline-3-hydroxy-5-carboxylate => Hydroxyproline. Hydroxyproline + NAD+ <=> L-1-Pyrroline-3-hydroxy-5-carboxylate + NADH + H+ (R03291, EC 1.5.1.2). Catalysed by pyrroline-5-carboxylate reductase: proC.
  L-1-Pyrroline-3-hydroxy-5-carboxylate => Hydroxyproline. Hydroxyproline + NADP+ <=> L-1-Pyrroline-3-hydroxy-5-carboxylate + NADPH + H+ (R03293, EC 1.5.1.2). Catalysed by pyrroline-5-carboxylate reductase: proC.

Name of this pathway: Arginine and proline metabolism - Fluviibacter phosphoraccumulans
KEGG pathway fpho00330
Class: Metabolism > Amino acid metabolism

[Modules complete in this genome]
  Proline biosynthesis, glutamate => proline (M00015)
